EMBL GEMs Nocardia paucivorans NBRC 100373: Aromatic Compounds Degradation, Toluene Pathway
Organism: Nocardia paucivorans NBRC 100373
3 reactions and 3 genes.
The model file names no subsystems; reactions are grouped by the subsystem or pathway that their identifiers have in BiGG, VMH, KEGG or MetaCyc, so a group may be only a fragment of its pathway.

- O2 + Catechol → 2-Hydroxymuconate semialdehyde in the cytosol. Catechol 2 3 dioxygenase (EC 1.13.11.2), no gene assigned.
- H2O + 2-Hydroxymuconate semialdehyde → Formate + 2 H+ + 2-Oxopent-4-enoate in the cytosol. 2 hydroxymuconic semi aldehyde (EC 3.7.1.9), encoded by WP_040790855.1.
- H+ + Nicotinamide adenine dinucleotide - reduced + O2 + Toluene → H2O + Nicotinamide adenine dinucleotide + Benzyl alcohol in the cytosol. Toluene monooxygenase  pWW0 (EC 1.14.13, 1.14.13.), encoded by WP_040790859.1 and WP_083874573.1.